Organism: Sorghum bicolor
Source: PlantRegMap (part 3 of 3)
Method: promoter scan with the factor's binding motif, no further support

Genes with the motif in their promoter, continued:
Sobic.006G261500, Sobic.006G261550, Sobic.006G262200, Sobic.006G263300, Sobic.006G263600, Sobic.006G263900, Sobic.006G266100, Sobic.006G267200, Sobic.006G268000, Sobic.006G268100, Sobic.006G268500, Sobic.006G269600, Sobic.006G269800, Sobic.006G270400, Sobic.006G270700, Sobic.006G271200, Sobic.006G271900, Sobic.006G272000, Sobic.006G273200, Sobic.006G273500, Sobic.006G274200, Sobic.006G274500, Sobic.006G274833, Sobic.006G274866, Sobic.006G275800,
Sobic.006G276000, Sobic.006G277200, Sobic.006G277750, Sobic.006G278500, Sobic.006G278600, Sobic.006G278700, Sobic.006G280250, Sobic.006G280500, Sobic.006G280600, Sobic.006G281200, Sobic.007G000400, Sobic.007G000500, Sobic.007G000800, Sobic.007G004800, Sobic.007G005400, Sobic.007G005600, Sobic.007G005800, Sobic.007G005900, Sobic.007G006400, Sobic.007G006600, Sobic.007G006800, Sobic.007G007100, Sobic.007G008400, Sobic.007G009000, Sobic.007G009400,
Sobic.007G009700, Sobic.007G009900, Sobic.007G010400, Sobic.007G010550, Sobic.007G011000, Sobic.007G011900, Sobic.007G012300, Sobic.007G012900, Sobic.007G013601, Sobic.007G014200, Sobic.007G015400, Sobic.007G015600, Sobic.007G015900, Sobic.007G016200, Sobic.007G017200, Sobic.007G019200, Sobic.007G019300, Sobic.007G020400, Sobic.007G020500, Sobic.007G020600, Sobic.007G023300, Sobic.007G023600, Sobic.007G024400, Sobic.007G025000, Sobic.007G026700,
Sobic.007G026800, Sobic.007G027400, Sobic.007G029000, Sobic.007G029300, Sobic.007G029800, Sobic.007G030000, Sobic.007G030100, Sobic.007G030501, Sobic.007G030600, Sobic.007G031400, Sobic.007G031600, Sobic.007G031800, Sobic.007G032000, Sobic.007G032500, Sobic.007G033900, Sobic.007G034550, Sobic.007G035000, Sobic.007G035800, Sobic.007G036600, Sobic.007G037000, Sobic.007G039001, Sobic.007G039400, Sobic.007G039856, Sobic.007G041200, Sobic.007G041701,
Sobic.007G042800, Sobic.007G042900, Sobic.007G044100, Sobic.007G046000, Sobic.007G046200, Sobic.007G047100, Sobic.007G047700, Sobic.007G048101, Sobic.007G048200, Sobic.007G048900, Sobic.007G049100, Sobic.007G049200, Sobic.007G049500, Sobic.007G049600, Sobic.007G049733, Sobic.007G049800, Sobic.007G050300, Sobic.007G050700, Sobic.007G052300, Sobic.007G052900, Sobic.007G053500, Sobic.007G054600, Sobic.007G054800, Sobic.007G055300, Sobic.007G056200,
Sobic.007G057500, Sobic.007G058100, Sobic.007G059900, Sobic.007G060100, Sobic.007G061000, Sobic.007G061900, Sobic.007G062700, Sobic.007G063000, Sobic.007G063200, Sobic.007G063700, Sobic.007G066200, Sobic.007G066508, Sobic.007G066566, Sobic.007G067000, Sobic.007G068500, Sobic.007G069101, Sobic.007G069700, Sobic.007G070400, Sobic.007G070900, Sobic.007G071100, Sobic.007G071300, Sobic.007G072133, Sobic.007G073750, Sobic.007G073800, Sobic.007G074600,
Sobic.007G075800, Sobic.007G076300, Sobic.007G076500, Sobic.007G076600, Sobic.007G076700, Sobic.007G076800, Sobic.007G077300, Sobic.007G077400, Sobic.007G077600, Sobic.007G077832, Sobic.007G079200, Sobic.007G079700, Sobic.007G079901, Sobic.007G081100, Sobic.007G081200, Sobic.007G081600, Sobic.007G081800, Sobic.007G082100, Sobic.007G082300, Sobic.007G083000, Sobic.007G083100, Sobic.007G083500, Sobic.007G084100, Sobic.007G085400, Sobic.007G085600,
Sobic.007G086500, Sobic.007G086900, Sobic.007G087900, Sobic.007G088700, Sobic.007G090200, Sobic.007G090430, Sobic.007G090448, Sobic.007G090454, Sobic.007G090900, Sobic.007G091500, Sobic.007G094000, Sobic.007G096200, Sobic.007G096401, Sobic.007G096600, Sobic.007G097000, Sobic.007G097550, Sobic.007G097900, Sobic.007G099100, Sobic.007G099966, Sobic.007G100032, Sobic.007G101600, Sobic.007G101900, Sobic.007G102150, Sobic.007G103100, Sobic.007G103200,
Sobic.007G104866, Sobic.007G105900, Sobic.007G107000, Sobic.007G108000, Sobic.007G108400, Sobic.007G111901, Sobic.007G114500, Sobic.007G115000, Sobic.007G115500, Sobic.007G116150, Sobic.007G116600, Sobic.007G118700, Sobic.007G119700, Sobic.007G120401, Sobic.007G120800, Sobic.007G121300, Sobic.007G121600, Sobic.007G123500, Sobic.007G124200, Sobic.007G126900, Sobic.007G128100, Sobic.007G128300, Sobic.007G128600, Sobic.007G130701, Sobic.007G130900,
Sobic.007G132600, Sobic.007G134100, Sobic.007G137100, Sobic.007G137800, Sobic.007G138700, Sobic.007G139500, Sobic.007G139600, Sobic.007G139800, Sobic.007G140200, Sobic.007G142000, Sobic.007G142500, Sobic.007G142700, Sobic.007G143000, Sobic.007G143100, Sobic.007G143700, Sobic.007G145700, Sobic.007G146500, Sobic.007G147400, Sobic.007G147600, Sobic.007G147901, Sobic.007G148000, Sobic.007G149300, Sobic.007G150200, Sobic.007G150700, Sobic.007G151650,
Sobic.007G152101, Sobic.007G152800, Sobic.007G152900, Sobic.007G154200, Sobic.007G155100, Sobic.007G155500, Sobic.007G155700, Sobic.007G156000, Sobic.007G157500, Sobic.007G157600, Sobic.007G157800, Sobic.007G158200, Sobic.007G158400, Sobic.007G160050, Sobic.007G161100, Sobic.007G161200, Sobic.007G161300, Sobic.007G161600, Sobic.007G161700, Sobic.007G162700, Sobic.007G163200, Sobic.007G163500, Sobic.007G163800, Sobic.007G164400, Sobic.007G165600,
Sobic.007G166100, Sobic.007G167950, Sobic.007G168700, Sobic.007G169200, Sobic.007G171100, Sobic.007G172100, Sobic.007G173150, Sobic.007G175701, Sobic.007G176000, Sobic.007G176800, Sobic.007G177150, Sobic.007G177500, Sobic.007G178401, Sobic.007G178600, Sobic.007G178700, Sobic.007G179000, Sobic.007G181000, Sobic.007G181500, Sobic.007G181600, Sobic.007G181701, Sobic.007G181900, Sobic.007G182000, Sobic.007G182600, Sobic.007G183100, Sobic.007G183400,
Sobic.007G184001, Sobic.007G185200, Sobic.007G186200, Sobic.007G187800, Sobic.007G188001, Sobic.007G188100, Sobic.007G188600, Sobic.007G188900, Sobic.007G190200, Sobic.007G190901, Sobic.007G192200, Sobic.007G192800, Sobic.007G193600, Sobic.007G193700, Sobic.007G194900, Sobic.007G196700, Sobic.007G197300, Sobic.007G197400, Sobic.007G198500, Sobic.007G199000, Sobic.007G199500, Sobic.007G199800, Sobic.007G201650, Sobic.007G201700, Sobic.007G202360,
Sobic.007G202540, Sobic.007G202600, Sobic.007G203850, Sobic.007G204200, Sobic.007G205100, Sobic.007G206300, Sobic.007G207400, Sobic.007G207600, Sobic.007G207800, Sobic.007G209300, Sobic.007G210400, Sobic.007G210700, Sobic.007G211100, Sobic.007G212000, Sobic.007G214175, Sobic.007G214300, Sobic.007G215200, Sobic.007G216001, Sobic.007G216100, Sobic.007G216401, Sobic.007G216800, Sobic.007G217500, Sobic.007G217600, Sobic.007G217800, Sobic.007G218000,
Sobic.007G218900, Sobic.007G219300, Sobic.007G220300, Sobic.007G220500, Sobic.007G223150, Sobic.007G223400, Sobic.007G223900, Sobic.007G224900, Sobic.007G225050, Sobic.007G225100, Sobic.007G225900, Sobic.007G226400, Sobic.007G226800, Sobic.007G227500, Sobic.008G000400, Sobic.008G001200, Sobic.008G001700, Sobic.008G002100, Sobic.008G002300, Sobic.008G002400, Sobic.008G002500, Sobic.008G002800, Sobic.008G003300, Sobic.008G003600, Sobic.008G004600,
Sobic.008G005300, Sobic.008G005700, Sobic.008G005800, Sobic.008G006000, Sobic.008G006200, Sobic.008G007300, Sobic.008G007400, Sobic.008G007700, Sobic.008G007900, Sobic.008G008701, Sobic.008G009300, Sobic.008G011400, Sobic.008G012200, Sobic.008G012900, Sobic.008G013400, Sobic.008G014100, Sobic.008G014500, Sobic.008G014900, Sobic.008G015400, Sobic.008G016300, Sobic.008G016500, Sobic.008G016600, Sobic.008G017600, Sobic.008G017850, Sobic.008G017900,
Sobic.008G018600, Sobic.008G018800, Sobic.008G019100, Sobic.008G023000, Sobic.008G023100, Sobic.008G023200, Sobic.008G024000, Sobic.008G024600, Sobic.008G025200, Sobic.008G025500, Sobic.008G025550, Sobic.008G025700, Sobic.008G026100, Sobic.008G026400, Sobic.008G029700, Sobic.008G029850, Sobic.008G032100, Sobic.008G032600, Sobic.008G033800, Sobic.008G034600, Sobic.008G034800, Sobic.008G035633, Sobic.008G036200, Sobic.008G036400, Sobic.008G038200,
Sobic.008G039900, Sobic.008G040600, Sobic.008G041600, Sobic.008G041700, Sobic.008G041800, Sobic.008G042000, Sobic.008G042800, Sobic.008G043400, Sobic.008G043450, Sobic.008G045300, Sobic.008G045450, Sobic.008G045700, Sobic.008G045800, Sobic.008G046600, Sobic.008G047000, Sobic.008G047700, Sobic.008G048501, Sobic.008G048600, Sobic.008G048966, Sobic.008G049100, Sobic.008G049200, Sobic.008G049701, Sobic.008G051100, Sobic.008G052500, Sobic.008G053600,
Sobic.008G055000, Sobic.008G055100, Sobic.008G055200, Sobic.008G055300, Sobic.008G055600, Sobic.008G055650, Sobic.008G056350, Sobic.008G056900, Sobic.008G058400, Sobic.008G059100, Sobic.008G059700, Sobic.008G060500, Sobic.008G060700, Sobic.008G061401, Sobic.008G061601, Sobic.008G061701, Sobic.008G061801, Sobic.008G062000, Sobic.008G062200, Sobic.008G062800, Sobic.008G063000, Sobic.008G064700, Sobic.008G065300, Sobic.008G069100, Sobic.008G069901,
Sobic.008G072050, Sobic.008G073100, Sobic.008G074200, Sobic.008G074900, Sobic.008G077400, Sobic.008G077500, Sobic.008G078100, Sobic.008G078600, Sobic.008G079400, Sobic.008G080700, Sobic.008G081150, Sobic.008G082400, Sobic.008G083650, Sobic.008G084401, Sobic.008G088450, Sobic.008G088851, Sobic.008G088875, Sobic.008G089366, Sobic.008G090600, Sobic.008G091100, Sobic.008G092000, Sobic.008G092800, Sobic.008G093000, Sobic.008G095100, Sobic.008G096100,
Sobic.008G096800, Sobic.008G097966, Sobic.008G098032, Sobic.008G098098, Sobic.008G098230, Sobic.008G098600, Sobic.008G099000, Sobic.008G099900, Sobic.008G100100, Sobic.008G101000, Sobic.008G101400, Sobic.008G102466, Sobic.008G102532, Sobic.008G102850, Sobic.008G103200, Sobic.008G103900, Sobic.008G106000, Sobic.008G106301, Sobic.008G106500, Sobic.008G106600, Sobic.008G107800, Sobic.008G109500, Sobic.008G109700, Sobic.008G110300, Sobic.008G110500,
Sobic.008G111100, Sobic.008G111150, Sobic.008G111500, Sobic.008G111700, Sobic.008G112900, Sobic.008G113800, Sobic.008G115200, Sobic.008G115600, Sobic.008G118050, Sobic.008G118200, Sobic.008G118500, Sobic.008G118700, Sobic.008G120132, Sobic.008G120600, Sobic.008G123200, Sobic.008G124733, Sobic.008G125801, Sobic.008G126700, Sobic.008G126800, Sobic.008G127800, Sobic.008G128600, Sobic.008G129200, Sobic.008G130900, Sobic.008G131000, Sobic.008G131800,
Sobic.008G131900, Sobic.008G132600, Sobic.008G133400, Sobic.008G134500, Sobic.008G135000, Sobic.008G135401, Sobic.008G136200, Sobic.008G137000, Sobic.008G137100, Sobic.008G137800, Sobic.008G138700, Sobic.008G139400, Sobic.008G142100, Sobic.008G142301, Sobic.008G144000, Sobic.008G144500, Sobic.008G144600, Sobic.008G144701, Sobic.008G145400, Sobic.008G146000, Sobic.008G147300, Sobic.008G148101, Sobic.008G149200, Sobic.008G149500, Sobic.008G149800,
Sobic.008G152100, Sobic.008G152500, Sobic.008G153200, Sobic.008G153801, Sobic.008G154000, Sobic.008G154100, Sobic.008G154400, Sobic.008G154500, Sobic.008G154600, Sobic.008G154700, Sobic.008G155600, Sobic.008G155900, Sobic.008G159100, Sobic.008G159200, Sobic.008G160500, Sobic.008G161401, Sobic.008G161601, Sobic.008G161700, Sobic.008G162201, Sobic.008G163500, Sobic.008G163900, Sobic.008G164300, Sobic.008G164525, Sobic.008G165200, Sobic.008G165900,
Sobic.008G168000, Sobic.008G168500, Sobic.008G168700, Sobic.008G168866, Sobic.008G169800, Sobic.008G170500, Sobic.008G170600, Sobic.008G171050, Sobic.008G171500, Sobic.008G171900, Sobic.008G172800, Sobic.008G172900, Sobic.008G173300, Sobic.008G173601, Sobic.008G173700, Sobic.008G173800, Sobic.008G174000, Sobic.008G174800, Sobic.008G174900, Sobic.008G175100, Sobic.008G175200, Sobic.008G175600, Sobic.008G176401, Sobic.008G176500, Sobic.008G177800,
Sobic.008G178400, Sobic.008G178500, Sobic.008G179500, Sobic.008G179600, Sobic.008G179800, Sobic.008G180200, Sobic.008G180400, Sobic.008G180600, Sobic.008G181000, Sobic.008G185066, Sobic.008G185132, Sobic.008G185600, Sobic.008G186300, Sobic.008G187700, Sobic.008G188950, Sobic.008G189600, Sobic.008G189700, Sobic.008G189900, Sobic.008G191700, Sobic.008G191850, Sobic.008G192600, Sobic.009G000100, Sobic.009G001500, Sobic.009G002100, Sobic.009G002200,
Sobic.009G002400, Sobic.009G002500, Sobic.009G002900, Sobic.009G003300, Sobic.009G003800, Sobic.009G004300, Sobic.009G004400, Sobic.009G004500, Sobic.009G004950, Sobic.009G007200, Sobic.009G007300, Sobic.009G007600, Sobic.009G007700, Sobic.009G009100, Sobic.009G009300, Sobic.009G010400, Sobic.009G010800, Sobic.009G011400, Sobic.009G011500, Sobic.009G011800, Sobic.009G012550, Sobic.009G013700, Sobic.009G014266, Sobic.009G014900, Sobic.009G015100,
Sobic.009G017600, Sobic.009G019800, Sobic.009G020900, Sobic.009G021900, Sobic.009G022200, Sobic.009G023200, Sobic.009G023700, Sobic.009G024200, Sobic.009G024800, Sobic.009G025000, Sobic.009G025100, Sobic.009G025200, Sobic.009G025400, Sobic.009G026300, Sobic.009G026400, Sobic.009G026500, Sobic.009G028400, Sobic.009G029600, Sobic.009G030600, Sobic.009G030800, Sobic.009G030900, Sobic.009G031300, Sobic.009G032500, Sobic.009G033000, Sobic.009G033900,
Sobic.009G034200, Sobic.009G034700, Sobic.009G035000, Sobic.009G035100, Sobic.009G035200, Sobic.009G035900, Sobic.009G036000, Sobic.009G037000, Sobic.009G039400, Sobic.009G041301, Sobic.009G043000, Sobic.009G043100, Sobic.009G043700, Sobic.009G044100, Sobic.009G046000, Sobic.009G046500, Sobic.009G046700, Sobic.009G046800, Sobic.009G047033, Sobic.009G047066, Sobic.009G047500, Sobic.009G047900, Sobic.009G048300, Sobic.009G048700, Sobic.009G048800,
Sobic.009G049300, Sobic.009G051800, Sobic.009G051900, Sobic.009G052500, Sobic.009G052901, Sobic.009G053300, Sobic.009G054200, Sobic.009G054700, Sobic.009G054800, Sobic.009G055200, Sobic.009G055500, Sobic.009G057500, Sobic.009G058500, Sobic.009G060000, Sobic.009G060100, Sobic.009G062800, Sobic.009G062900, Sobic.009G063700, Sobic.009G064100, Sobic.009G064300, Sobic.009G064700, Sobic.009G066200, Sobic.009G066400, Sobic.009G066500, Sobic.009G066800,
Sobic.009G066900, Sobic.009G067400, Sobic.009G069450, Sobic.009G070000, Sobic.009G070750, Sobic.009G071100, Sobic.009G072000, Sobic.009G072033, Sobic.009G072600, Sobic.009G072800, Sobic.009G073200, Sobic.009G073500, Sobic.009G074100, Sobic.009G074700, Sobic.009G076200, Sobic.009G077700, Sobic.009G079400, Sobic.009G079975, Sobic.009G080300, Sobic.009G080400, Sobic.009G080900, Sobic.009G081800, Sobic.009G081900, Sobic.009G082550, Sobic.009G082600,
Sobic.009G083450, Sobic.009G083600, Sobic.009G083900, Sobic.009G085600, Sobic.009G086200, Sobic.009G086700, Sobic.009G088300, Sobic.009G088600, Sobic.009G088800, Sobic.009G089200, Sobic.009G089700, Sobic.009G092020, Sobic.009G093400, Sobic.009G094600, Sobic.009G097000, Sobic.009G099200, Sobic.009G101300, Sobic.009G101700, Sobic.009G103000, Sobic.009G106300, Sobic.009G107200, Sobic.009G109925, Sobic.009G110200, Sobic.009G110300, Sobic.009G110500,
Sobic.009G110600, Sobic.009G110700, Sobic.009G111301, Sobic.009G112000, Sobic.009G113200, Sobic.009G113500, Sobic.009G113600, Sobic.009G113900, Sobic.009G114300, Sobic.009G114900, Sobic.009G115600, Sobic.009G115800, Sobic.009G116400, Sobic.009G116832, Sobic.009G116900, Sobic.009G117700, Sobic.009G121750, Sobic.009G122325, Sobic.009G122350, Sobic.009G122800, Sobic.009G125100, Sobic.009G125400, Sobic.009G125700, Sobic.009G126800, Sobic.009G127201,
Sobic.009G128000, Sobic.009G128901, Sobic.009G129700, Sobic.009G130200, Sobic.009G130400, Sobic.009G130500, Sobic.009G133000, Sobic.009G133400, Sobic.009G134400, Sobic.009G134900, Sobic.009G136600, Sobic.009G138500, Sobic.009G139400, Sobic.009G139500, Sobic.009G139700, Sobic.009G139900, Sobic.009G141500, Sobic.009G142000, Sobic.009G146500, Sobic.009G147400, Sobic.009G148900, Sobic.009G150800, Sobic.009G151900, Sobic.009G152350, Sobic.009G153000,
Sobic.009G153333, Sobic.009G154400, Sobic.009G156700, Sobic.009G160500, Sobic.009G160900, Sobic.009G161401, Sobic.009G161600, Sobic.009G162100, Sobic.009G162401, Sobic.009G163100, Sobic.009G163600, Sobic.009G164000, Sobic.009G165500, Sobic.009G165600, Sobic.009G168300, Sobic.009G170100, Sobic.009G170400, Sobic.009G172000, Sobic.009G172100, Sobic.009G172200, Sobic.009G172300, Sobic.009G173700, Sobic.009G174500, Sobic.009G175200, Sobic.009G175500,
Sobic.009G176000, Sobic.009G176366, Sobic.009G176800, Sobic.009G177000, Sobic.009G177300, Sobic.009G178200, Sobic.009G179900, Sobic.009G182800, Sobic.009G183400, Sobic.009G183700, Sobic.009G183800, Sobic.009G184100, Sobic.009G184450, Sobic.009G185000, Sobic.009G185601, Sobic.009G189501, Sobic.009G190300, Sobic.009G191000, Sobic.009G191700, Sobic.009G192600, Sobic.009G194100, Sobic.009G194801, Sobic.009G195100, Sobic.009G195400, Sobic.009G195500,
Sobic.009G196100, Sobic.009G198100, Sobic.009G198350, Sobic.009G198600, Sobic.009G199001, Sobic.009G199601, Sobic.009G199700, Sobic.009G200632, Sobic.009G202600, Sobic.009G204501, Sobic.009G204601, Sobic.009G205000, Sobic.009G206100, Sobic.009G207600, Sobic.009G208100, Sobic.009G208200, Sobic.009G210300, Sobic.009G210800, Sobic.009G211700, Sobic.009G213000, Sobic.009G213100, Sobic.009G214300, Sobic.009G214800, Sobic.009G215500, Sobic.009G215700,
Sobic.009G215901, Sobic.009G217200, Sobic.009G218200, Sobic.009G218700, Sobic.009G219400, Sobic.009G222500, Sobic.009G222600, Sobic.009G222900, Sobic.009G225250, Sobic.009G225600, Sobic.009G226600, Sobic.009G226700, Sobic.009G226800, Sobic.009G227300, Sobic.009G228000, Sobic.009G228800, Sobic.009G230000, Sobic.009G230100, Sobic.009G230400, Sobic.009G231700, Sobic.009G232000, Sobic.009G232100, Sobic.009G232900, Sobic.009G233200, Sobic.009G233900,
Sobic.009G234300, Sobic.009G235000, Sobic.009G236100, Sobic.009G237100, Sobic.009G237200, Sobic.009G237700, Sobic.009G238300, Sobic.009G238900, Sobic.009G240200, Sobic.009G240500, Sobic.009G241000, Sobic.009G241100, Sobic.009G241801, Sobic.009G242800, Sobic.009G243900, Sobic.009G244200, Sobic.009G244800, Sobic.009G245400, Sobic.009G245600, Sobic.009G248000, Sobic.009G249000, Sobic.009G249100, Sobic.009G249500, Sobic.009G249600, Sobic.009G249800,
Sobic.009G250100, Sobic.009G250400, Sobic.009G250700, Sobic.009G250800, Sobic.009G253800, Sobic.009G253950, Sobic.009G254600, Sobic.009G255000, Sobic.009G255200, Sobic.009G255300, Sobic.009G255400, Sobic.009G256000, Sobic.009G256200, Sobic.009G256400, Sobic.009G256500, Sobic.009G256700, Sobic.009G257300, Sobic.009G257800, Sobic.009G259100, Sobic.009G259400, Sobic.009G260700, Sobic.009G260800, Sobic.010G000100, Sobic.010G000300, Sobic.010G000700,
Sobic.010G001700, Sobic.010G001800, Sobic.010G002000, Sobic.010G002400, Sobic.010G002500, Sobic.010G002700, Sobic.010G002800, Sobic.010G003100, Sobic.010G003300, Sobic.010G003700, Sobic.010G003800, Sobic.010G004001, Sobic.010G004100, Sobic.010G004800, Sobic.010G004900, Sobic.010G006000, Sobic.010G006100, Sobic.010G008600, Sobic.010G008700, Sobic.010G009300, Sobic.010G009400, Sobic.010G009466, Sobic.010G009800, Sobic.010G010700, Sobic.010G012001,
Sobic.010G012300, Sobic.010G012400, Sobic.010G013600, Sobic.010G014900, Sobic.010G015900, Sobic.010G016600, Sobic.010G017000, Sobic.010G017200, Sobic.010G018200, Sobic.010G018400, Sobic.010G020600, Sobic.010G020800, Sobic.010G021000, Sobic.010G021401, Sobic.010G021600, Sobic.010G022000, Sobic.010G022500, Sobic.010G023000, Sobic.010G024500, Sobic.010G024600, Sobic.010G024800, Sobic.010G024900, Sobic.010G025200, Sobic.010G027000, Sobic.010G027800,
Sobic.010G028900, Sobic.010G029100, Sobic.010G031600, Sobic.010G032300, Sobic.010G032800, Sobic.010G033300, Sobic.010G033500, Sobic.010G033600, Sobic.010G034200, Sobic.010G034300, Sobic.010G034500, Sobic.010G035801, Sobic.010G036901, Sobic.010G037000, Sobic.010G037300, Sobic.010G037701, Sobic.010G038000, Sobic.010G039700, Sobic.010G040300, Sobic.010G040700, Sobic.010G042000, Sobic.010G042100, Sobic.010G042200, Sobic.010G042400, Sobic.010G043300,
Sobic.010G043400, Sobic.010G045300, Sobic.010G046100, Sobic.010G047400, Sobic.010G048000, Sobic.010G048400, Sobic.010G048800, Sobic.010G048933, Sobic.010G049600, Sobic.010G049700, Sobic.010G050000, Sobic.010G050100, Sobic.010G050600, Sobic.010G051200, Sobic.010G051400, Sobic.010G052000, Sobic.010G052200, Sobic.010G052500, Sobic.010G052800, Sobic.010G052833, Sobic.010G053100, Sobic.010G053200, Sobic.010G053900, Sobic.010G054600, Sobic.010G054800,
Sobic.010G056700, Sobic.010G057200, Sobic.010G057300, Sobic.010G057400, Sobic.010G057633, Sobic.010G058600, Sobic.010G058650, Sobic.010G058900, Sobic.010G061400, Sobic.010G061500, Sobic.010G062200, Sobic.010G063700, Sobic.010G063801, Sobic.010G064200, Sobic.010G064300, Sobic.010G064700, Sobic.010G065600, Sobic.010G065700, Sobic.010G066500, Sobic.010G066700, Sobic.010G066900, Sobic.010G067700, Sobic.010G068051, Sobic.010G068100, Sobic.010G068800,
Sobic.010G069200, Sobic.010G069700, Sobic.010G070200, Sobic.010G070300, Sobic.010G070750, Sobic.010G071700, Sobic.010G072300, Sobic.010G073500, Sobic.010G074000, Sobic.010G074432, Sobic.010G075800, Sobic.010G076200, Sobic.010G076700, Sobic.010G077100, Sobic.010G077250, Sobic.010G078300, Sobic.010G080550, Sobic.010G080600, Sobic.010G081200, Sobic.010G081300, Sobic.010G083050, Sobic.010G083900, Sobic.010G084600, Sobic.010G086200, Sobic.010G087000,
Sobic.010G087100, Sobic.010G087900, Sobic.010G088800, Sobic.010G089400, Sobic.010G090000, Sobic.010G090301, Sobic.010G090800, Sobic.010G091300, Sobic.010G091333, Sobic.010G092100, Sobic.010G092700, Sobic.010G092801, Sobic.010G093600, Sobic.010G094700, Sobic.010G097200, Sobic.010G097500, Sobic.010G098400, Sobic.010G098500, Sobic.010G098600, Sobic.010G100516, Sobic.010G100650, Sobic.010G100700, Sobic.010G101350, Sobic.010G101900, Sobic.010G102150,
Sobic.010G102600, Sobic.010G102800, Sobic.010G103700, Sobic.010G105000, Sobic.010G105701, Sobic.010G106100, Sobic.010G107400, Sobic.010G107800, Sobic.010G109200, Sobic.010G109600, Sobic.010G111700, Sobic.010G112700, Sobic.010G113900, Sobic.010G115400, Sobic.010G115900, Sobic.010G116500, Sobic.010G116650, Sobic.010G116900, Sobic.010G118300, Sobic.010G118500, Sobic.010G118700, Sobic.010G121300, Sobic.010G123400, Sobic.010G123800, Sobic.010G124133,
Sobic.010G124700, Sobic.010G124900, Sobic.010G127700, Sobic.010G129000, Sobic.010G129200, Sobic.010G130700, Sobic.010G131101, Sobic.010G131500, Sobic.010G135000, Sobic.010G136400, Sobic.010G138900, Sobic.010G140300, Sobic.010G141433, Sobic.010G142300, Sobic.010G142401, Sobic.010G144250, Sobic.010G144500, Sobic.010G145650, Sobic.010G147100, Sobic.010G147400, Sobic.010G147966, Sobic.010G148600, Sobic.010G148700, Sobic.010G150100, Sobic.010G150200,
Sobic.010G150450, Sobic.010G151200, Sobic.010G151325, Sobic.010G151801, Sobic.010G151900, Sobic.010G152200, Sobic.010G152600, Sobic.010G153400, Sobic.010G153700, Sobic.010G155901, Sobic.010G156200, Sobic.010G157500, Sobic.010G158700, Sobic.010G159000, Sobic.010G159200, Sobic.010G160500, Sobic.010G160800, Sobic.010G162200, Sobic.010G163666, Sobic.010G165500, Sobic.010G166100, Sobic.010G167900, Sobic.010G168100, Sobic.010G169300, Sobic.010G170300,
Sobic.010G171400, Sobic.010G171501, Sobic.010G172000, Sobic.010G174100, Sobic.010G174550, Sobic.010G174600, Sobic.010G174700, Sobic.010G175400, Sobic.010G175500, Sobic.010G175800, Sobic.010G176000, Sobic.010G176200, Sobic.010G177200, Sobic.010G178800, Sobic.010G179150, Sobic.010G179400, Sobic.010G180350, Sobic.010G180400, Sobic.010G180550, Sobic.010G181000, Sobic.010G181800, Sobic.010G183201, Sobic.010G184400, Sobic.010G185100, Sobic.010G186000,
Sobic.010G186500, Sobic.010G188400, Sobic.010G188500, Sobic.010G189000, Sobic.010G189200, Sobic.010G189366, Sobic.010G189432, Sobic.010G189600, Sobic.010G190500, Sobic.010G190700, Sobic.010G190900, Sobic.010G191000, Sobic.010G192600, Sobic.010G193300, Sobic.010G193700, Sobic.010G193800, Sobic.010G194300, Sobic.010G195200, Sobic.010G196466, Sobic.010G196700, Sobic.010G196900, Sobic.010G197000, Sobic.010G197200, Sobic.010G198400, Sobic.010G199100,
Sobic.010G200400, Sobic.010G201388, Sobic.010G201500, Sobic.010G201900, Sobic.010G202100, Sobic.010G202450, Sobic.010G204100, Sobic.010G205100, Sobic.010G206700, Sobic.010G206800, Sobic.010G206900, Sobic.010G207450, Sobic.010G209100, Sobic.010G209400, Sobic.010G209900, Sobic.010G210200, Sobic.010G210500, Sobic.010G211400, Sobic.010G211500, Sobic.010G211600, Sobic.010G213200, Sobic.010G213500, Sobic.010G214100, Sobic.010G214150, Sobic.010G214300,
Sobic.010G214400, Sobic.010G215500, Sobic.010G216200, Sobic.010G216700, Sobic.010G216800, Sobic.010G216901, Sobic.010G218900, Sobic.010G220600, Sobic.010G221200, Sobic.010G222050, Sobic.010G224800, Sobic.010G224900, Sobic.010G226201, Sobic.010G226400, Sobic.010G226600, Sobic.010G226800, Sobic.010G228200, Sobic.010G228300, Sobic.010G229400, Sobic.010G230300, Sobic.010G231900, Sobic.010G232200, Sobic.010G232900, Sobic.010G233100, Sobic.010G234000,
Sobic.010G235400, Sobic.010G235500, Sobic.010G235700, Sobic.010G235800, Sobic.010G235900, Sobic.010G236000, Sobic.010G236100, Sobic.010G236700, Sobic.010G237200, Sobic.010G237800, Sobic.010G237900, Sobic.010G239166, Sobic.010G240700, Sobic.010G240900, Sobic.010G241600, Sobic.010G241700, Sobic.010G242300, Sobic.010G242400, Sobic.010G243800, Sobic.010G244200, Sobic.010G244400, Sobic.010G244900, Sobic.010G245300, Sobic.010G246132, Sobic.010G246700,
Sobic.010G246900, Sobic.010G247000, Sobic.010G247200, Sobic.010G247400, Sobic.010G247600, Sobic.010G247800, Sobic.010G248000, Sobic.010G248100, Sobic.010G248150, Sobic.010G248800, Sobic.010G249500, Sobic.010G249700, Sobic.010G250000, Sobic.010G250200, Sobic.010G250600, Sobic.010G250900, Sobic.010G251300, Sobic.010G251900, Sobic.010G252200, Sobic.010G252700, Sobic.010G253300, Sobic.010G253901, Sobic.010G254900, Sobic.010G255000, Sobic.010G256300,
Sobic.010G256500, Sobic.010G256932, Sobic.010G258600, Sobic.010G258700, Sobic.010G260000, Sobic.010G260500, Sobic.010G260800, Sobic.010G261000, Sobic.010G261300, Sobic.010G261500, Sobic.010G261600, Sobic.010G262400, Sobic.010G262550, Sobic.010G262600, Sobic.010G262650, Sobic.010G262900, Sobic.010G263001, Sobic.010G263101, Sobic.010G263151, Sobic.010G263300, Sobic.010G265100, Sobic.010G265500, Sobic.010G265700, Sobic.010G267700, Sobic.010G267900,
Sobic.010G271000, Sobic.010G271100, Sobic.010G271200, Sobic.010G271400, Sobic.010G271700, Sobic.010G272101, Sobic.010G272501, Sobic.010G273200, Sobic.010G273300, Sobic.010G274200, Sobic.010G275001, Sobic.010G275550, Sobic.010G275600, Sobic.010G275700, Sobic.010G276900, Sobic.010G277600, Sobic.010G278500, Sobic.010G278900, Sobic.010G279200, Sobic.010G279300, Sobic.010G279450, Sobic.010G279700, Sobic.010G280000, Sobic.K000200, Sobic.K000500,
Sobic.K001301, Sobic.K002100, Sobic.K002400, Sobic.K004500, Sobic.K007100, Sobic.K009600, Sobic.K010000, Sobic.K014100, Sobic.K014200, Sobic.K021000, Sobic.K028200, Sobic.K044200

Regulon: Sobic.004G331300 targets
